L-isoleucine biosynthesis II in Oribacterium sp. NK2B42
Subsystem of Oribacterium_sp._NK2B42_[OrispNK2B42_FD]-draft (thh32/MiMiC2), a genome-scale metabolic model of Oribacterium sp. NK2B42. It holds 5 reactions and 4 genes.

- 2,3-Dihydroxy-isovalerate => H2O + 3-Methyl-2-oxobutanoate in the cytosol. 2,3-Dihydroxy-3-methylbutanoate hydro-lyase (EC 4.2.1.9), encoded by scaffold00001_212595_214238 or scaffold00036_7488_9131 or scaffold00054_13211_11490.
- H+ + NADPH + 2-Aceto-2-hydroxybutanoate <=> NADP + 2,3-Dihydroxy-3-methylvalerate in the cytosol. ketol-acid reductoisomerase (2-Acetolactate) (EC 1.1.1.86, 1.1.1.89), encoded by scaffold00033_32514_31555.
- 2,3-Dihydroxy-3-methylvalerate => H2O + 3MOP in the cytosol. (R)-2,3-Dihydroxy-3-methylpentanoate hydro-lyase (EC 4.2.1.9), encoded by scaffold00001_212595_214238 or scaffold00036_7488_9131 or scaffold00054_13211_11490.
- 2,3-Dihydroxy-3-methylvalerate => H2O + (R)-2-Oxo-3-methylpentanoate in the cytosol. dihydroxy-acid dehydratase (2,3-dihydroxy-3-methylpentanoate) (EC 4.2.1.9), encoded by scaffold00001_212595_214238 or scaffold00036_7488_9131 or scaffold00054_13211_11490.
- (2R)-2,3-dihydroxy-3-methylbutanoate => H2O + 3-Methyl-2-oxobutanoate in the cytosol. (R)-2,3-Dihydroxy-3-methylbutanoate hydro-lyase (EC 4.2.1.9), encoded by scaffold00001_212595_214238 or scaffold00036_7488_9131 or scaffold00054_13211_11490.

Genes: scaffold00001_212595_214238, scaffold00036_7488_9131, scaffold00054_13211_11490, scaffold00033_32514_31555